# Protein homeostasis > ubiquitin-proteasome system > ubiquitin-fold protein conjugation > Cullin-based ubiquitylation complexes > CUL3-BTB E3 ubiquitin ligase complexes > BTB/POZ substrate adaptor activities > substate adaptor (BT)

Organism: Carica papaya
Source: MapMan bin assignment (PLAZA 5.0)

Genes assigned to this bin (3):
- Cpa.g.sc6.28
- Cpa.g.sc601.2
- Cpa.g.sc4.32

Identifier: 19.2.2.8.2.2.4
Parent bin: Protein homeostasis > ubiquitin-proteasome system > ubiquitin-fold protein conjugation > Cullin-based ubiquitylation complexes > CUL3-BTB E3 ubiquitin ligase complexes > BTB/POZ substrate adaptor activities
